AMP biosynthesis via de novo pathway in Serendipita vermifera MAFF 305830

Class: Purine metabolism. Proteins placed by automatic annotation (unreviewed entries).

Sub-pathway: AMP from IMP
Step 1 of 2: adenylosuccinate synthase (EC 6.3.4.4). Genes: M408DRAFT_327315 (A0A0C3BIG7)
  IMP + L-aspartate + GTP = N(6)-(1,2-dicarboxyethyl)-AMP + GDP + phosphate + 2 H(+) [RHEA:15753]
Step 2 of 2: adenylosuccinate lyase (EC 4.3.2.2). Genes: M408DRAFT_328936 (A0A0C2WT15)
  N(6)-(1,2-dicarboxyethyl)-AMP = fumarate + AMP [RHEA:16853]
  (2S)-2-[5-amino-1-(5-phospho-beta-D-ribosyl)imidazole-4-carboxamido]succinate = 5-amino-1-(5-phospho-beta-D-ribosyl)imidazole-4-carboxamide + fumarate [RHEA:23920]
